Organism: Eucalyptus grandis
Source: MapMan bin assignment (MapMan 3, Phytozome 201)

Genes assigned to this bin (5):
EUGRSUZ_B02192 EUGRSUZ_L01073 LOC104456842 LOC104457213 XM_030652483.1

MapMan bin: protein > synthesis > ribosomal protein > prokaryotic > unknown organellar > 30S subunit > S6
Identifier: 29.2.1.1.3.1.6
Parent bin: protein > synthesis > ribosomal protein > prokaryotic > unknown organellar > 30S subunit
